Organism: Aliidiomarina minuta. Proteins placed by automatic annotation (unreviewed entries).

Sub-pathway: phenylpyruvate from prephenate
Step 1 of 1: prephenate dehydratase (EC 4.2.1.51). Genes: CWE09_09625 (A0A432W9Z0)
  prephenate + H(+) = 3-phenylpyruvate + CO2 + H2O [RHEA:21648]

Pathway: L-phenylalanine biosynthesis (amino-acid biosynthesis) in Aliidiomarina minuta.
